GDP-L-fucose biosynthesis II (from L-fucose)

Organism: Ananas comosus
Source: PineappleCyc enzyme list, placed on PMN pathways by enzyme name (computationally predicted pathway/genome database)

Steps:
1. L-fucopyranose + ATP => β-L-fucose 1-phosphate + ADP + H+ (EC 2.7.1.52; FUCOKINASE-RXN)
   enzyme: L-fucokinase, encoded by Aco015593
2. H+ + β-L-fucose 1-phosphate + GTP => GDP-β-L-fucose + diphosphate (EC 2.7.7.30; 2.7.7.30-RXN)
   enzyme: GDP-L-fucose pyrophosphorylase, encoded by Aco015593

Genes (1): Aco015593

Identifier: PWY-6
Synonyms: GDP-L-fucose biosynthesis (salvage pathway)
Pathway class: GDP-sugar Biosynthesis
Evidence in the reference record: author statement, experimental
References: PMID 5704313

Summary (from the reference record of this pathway):
General Information: L-Fucose is an important monosaccharide found in a diverse array of organisms. It is a carbohydrate component of bacterial lipopolysaccharides, mammalian and plant glycoproteins (such as the human antigenic glycoproteins or glycolipids of erythrocyte membranes) and various plant cell wall polysaccharides. It is found in xyloglucans and rhamnogalacturonans I and II. Fucosylation is performed by fucosyltransferases which require the activated form GDP-L-fucose (GDP-Fuc) as the donor substrate. The formation of UDP-Fuc occurs via two routes: a) a salvage pathway leading to the formation of UDP-Fuc from free L-fucose (this pathway), and b) a de novo synthesis route from GDP-D-mannose (GDP-L-fucose biosynthesis I (from GDP-D-mannose)). In plants, biosynthesis of GDP-L-fucose is thought to occur mainly through de novo synthesis. The primary role of the sugar salvage pathways is presumed to be in the recycling of sugars derived from the turnover of macromolecules such as polysaccharides, galactolipids and proteoglycans, which have sugar components. Although the presence of GDP-L-fucose pyrophosphorylase activity in sycamore cell cultures and corn roots has been suggested [PMID 5704313, 646802] no enzyme of this pathway have yet been described in plants.
